# Lipid metabolism > sphingolipid biosynthesis > sphingoid long-chain base kinase

Organism: Punica granatum
Source: MapMan bin assignment (PLAZA 5.0)

Genes assigned to this bin (1):
- PGR044G0398

Identifier: 5.4.8
Parent bin: Lipid metabolism > sphingolipid biosynthesis
